LPS core biosynthesis in Legionella rubrilucens

Class: Bacterial outer membrane biogenesis. Proteins placed by automatic annotation (unreviewed entries).

Member: lipid IVA 3-deoxy-D-manno-octulosonic acid transferase (EC 2.4.99.12). Genes: Lrub_2036 (A0A0W0XR99)
  lipid IVA (E. coli) + CMP-3-deoxy-beta-D-manno-octulosonate = alpha-Kdo-(2->6)-lipid IVA (E. coli) + CMP + H(+) [RHEA:28066]
